# RNA biosynthesis > transcriptional regulation > transcriptional repression > transcriptional repressor (NF-X1)

Organism: Olea europaea
Source: MapMan bin assignment (PLAZA 5.0)

Genes assigned to this bin (2):
- Oeu028342.1
- Oeu035881.1

Identifier: 15.5.51.5
Parent bin: RNA biosynthesis > transcriptional regulation > transcriptional repression
